Organism: Actinocrinis puniceicyclus. Proteins placed by automatic annotation (unreviewed entries).

Sub-pathway: 4-amino-2-methyl-5-diphosphomethylpyrimidine from 5-amino-1-(5-phospho-D-ribosyl)imidazole
Step 2 of 3: hydroxymethylpyrimidine kinase (EC 2.7.1.49); phosphooxymethylpyrimidine kinase (EC 2.7.4.7). Genes: thiD (KGA66_01385, A0A8J7WG86)
  4-amino-5-hydroxymethyl-2-methylpyrimidine + ATP = 4-amino-2-methyl-5-(phosphooxymethyl)pyrimidine + ADP + H(+) [RHEA:23096]
  4-amino-2-methyl-5-(phosphooxymethyl)pyrimidine + ATP = 4-amino-2-methyl-5-(diphosphooxymethyl)pyrimidine + ADP [RHEA:19893]

Sub-pathway: thiamine phosphate from 4-amino-2-methyl-5-diphosphomethylpyrimidine and 4-methyl-5-(2-phosphoethyl)-thiazole
Step 1 of 1: thiamine phosphate synthase (EC 2.5.1.3). Genes: thiE (KGA66_16085, A0A8J7WLI2)
  2-(2-carboxy-4-methylthiazol-5-yl)ethyl phosphate + 4-amino-2-methyl-5-(diphosphooxymethyl)pyrimidine + 2 H(+) = thiamine phosphate + CO2 + diphosphate [RHEA:47848]
  4-methyl-5-(2-phosphooxyethyl)-thiazole + 4-amino-2-methyl-5-(diphosphooxymethyl)pyrimidine + H(+) = thiamine phosphate + diphosphate [RHEA:22328]
  2-[(2R,5Z)-2-carboxy-4-methylthiazol-5(2H)-ylidene]ethyl phosphate + 4-amino-2-methyl-5-(diphosphooxymethyl)pyrimidine + 2 H(+) = thiamine phosphate + CO2 + diphosphate [RHEA:47844]

Sub-pathway: thiamine diphosphate from thiamine phosphate
Step 1 of 1: thiamine-phosphate kinase (EC 2.7.4.16). Genes: thiL (KGA66_28705, A0A8J7WRD0)
  thiamine phosphate + ATP = thiamine diphosphate + ADP [RHEA:15913]

Not placed at a step:
Member: glycine oxidase (EC 1.4.3.19). Genes: thiO (KGA66_16100, A0A8J7WSV9)
  glycine + O2 + H2O = glyoxylate + H2O2 + NH4(+) [RHEA:11532]
Member: phosphomethylpyrimidine synthase (EC 4.1.99.17). Genes: thiC (KGA66_09465, A0A8J7WP13)
  5-amino-1-(5-phospho-beta-D-ribosyl)imidazole + S-adenosyl-L-methionine = 4-amino-2-methyl-5-(phosphooxymethyl)pyrimidine + CO + 5'-deoxyadenosine + formate + L-methionine + 3 H(+) [RHEA:24840]
Member: thiazole synthase (EC 2.8.1.10). Genes: thiG (KGA66_16110, A0A8J8BDW1)
  [ThiS sulfur-carrier protein]-C-terminal-Gly-aminoethanethioate + 2-iminoacetate + 1-deoxy-D-xylulose 5-phosphate = [ThiS sulfur-carrier protein]-C-terminal Gly-Gly + 2-[(2R,5Z)-2-carboxy-4-methylthiazol-5(2H)-ylidene]ethyl phosphate + 2 H2O + H(+) [RHEA:26297]

Pathway: thiamine diphosphate biosynthesis (cofactor biosynthesis) in Actinocrinis puniceicyclus.
